Polyunsaturated fatty acid biosynthesis in Leptonychotes weddellii

Class: Lipid metabolism. Proteins placed by automatic annotation (unreviewed entries).

Member: very-long-chain 3-oxoacyl-CoA synthase (EC 2.3.1.199). Genes: ELOVL3 (A0A2U3XI21), ELOVL2 (A0A2U3Y849)
  a very-long-chain acyl-CoA + malonyl-CoA + H(+) = a very-long-chain 3-oxoacyl-CoA + CO2 + CoA [RHEA:32727]
Member: very-long-chain 3-oxoacyl-CoA synthase (EC 2.3.1.199). Genes: ELOVL5 (A0A2U3YP51)
  a very-long-chain acyl-CoA + malonyl-CoA + H(+) = a very-long-chain 3-oxoacyl-CoA + CO2 + CoA [RHEA:32727]
  (5Z,8Z,11Z,14Z)-eicosatetraenoyl-CoA + malonyl-CoA + H(+) = (7Z,10Z,13Z,16Z)-3-oxodocosatetraenoyl-CoA + CO2 + CoA [RHEA:36475]
  (9Z,12Z)-octadecadienoyl-CoA + malonyl-CoA + H(+) = (11Z,14Z)-3-oxoicosa-11,14-dienoyl-CoA + CO2 + CoA [RHEA:36503]
  (9Z,12Z,15Z)-octadecatrienoyl-CoA + malonyl-CoA + H(+) = (11Z,14Z,17Z)-3-oxoeicosatrienoyl-CoA + CO2 + CoA [RHEA:36523]
  (9Z)-octadecenoyl-CoA + malonyl-CoA + H(+) = 3-oxo-(11Z)-eicosenoyl-CoA + CO2 + CoA [RHEA:36511]
  (11Z)-octadecenoyl-CoA + malonyl-CoA + H(+) = 3-oxo-(13Z)-eicosenoyl-CoA + CO2 + CoA [RHEA:39679]
  (9Z)-hexadecenoyl-CoA + malonyl-CoA + H(+) = 3-oxo-(11Z)-octadecenoyl-CoA + CO2 + CoA [RHEA:39675]
  (6Z,9Z,12Z)-octadecatrienoyl-CoA + malonyl-CoA + H(+) = 3-oxo-(8Z,11Z,14Z)-eicosatrienoyl-CoA + CO2 + CoA [RHEA:35379]
  (6Z,9Z,12Z,15Z)-octadecatetraenoyl-CoA + malonyl-CoA + H(+) = 3-oxo-(8Z,11Z,14Z,17Z)-eicosatetraenoyl-CoA + CO2 + CoA [RHEA:35391]
Member: acyl-CoA (8-3)-desaturase (EC 1.14.19.44). Genes: FADS1 (A0A2U3XFZ0)
  (8Z,11Z,14Z,17Z)-eicosatetraenoyl-CoA + 2 Fe(II)-[cytochrome b5] + O2 + 2 H(+) = (5Z,8Z,11Z,14Z,17Z)-eicosapentaenoyl-CoA + 2 Fe(III)-[cytochrome b5] + 2 H2O [RHEA:46420]
  (8Z,11Z,14Z)-eicosatrienoyl-CoA + 2 Fe(II)-[cytochrome b5] + O2 + 2 H(+) = (5Z,8Z,11Z,14Z)-eicosatetraenoyl-CoA + 2 Fe(III)-[cytochrome b5] + 2 H2O [RHEA:46424]
  (11E)-octadecenoyl-CoA + 2 Fe(II)-[cytochrome b5] + O2 + 2 H(+) = (5Z,11E)-octadecadienoyl-CoA + 2 Fe(III)-[cytochrome b5] + 2 H2O [RHEA:46060]
Member: acyl-CoA 6-desaturase (EC 1.14.19.3). Genes: LOC102726376 (A0A7F8QHJ6)
  (9Z,12Z,15Z)-octadecatrienoyl-CoA + 2 Fe(II)-[cytochrome b5] + O2 + 2 H(+) = (6Z,9Z,12Z,15Z)-octadecatetraenoyl-CoA + 2 Fe(III)-[cytochrome b5] + 2 H2O [RHEA:47144]
  (9Z,12Z)-octadecadienoyl-CoA + 2 Fe(II)-[cytochrome b5] + O2 + 2 H(+) = (6Z,9Z,12Z)-octadecatrienoyl-CoA + 2 Fe(III)-[cytochrome b5] + 2 H2O [RHEA:47140]
  (9Z,12Z,15Z,18Z,21Z)-tetracosapentaenoyl-CoA + 2 Fe(II)-[cytochrome b5] + O2 + 2 H(+) = (6Z,9Z,12Z,15Z,18Z,21Z)-tetracosahexaenoyl-CoA + 2 Fe(III)-[cytochrome b5] + 2 H2O [RHEA:36999]
  (11Z,14Z,17Z)-eicosatrienoyl-CoA + 2 Fe(II)-[cytochrome b5] + O2 + 2 H(+) = (8Z,11Z,14Z,17Z)-eicosatetraenoyl-CoA + 2 Fe(III)-[cytochrome b5] + 2 H2O [RHEA:39571]
  (11E)-octadecenoyl-CoA + 2 Fe(II)-[cytochrome b5] + O2 + 2 H(+) = (6Z,11E)-octadecadienoyl-CoA + 2 Fe(III)-[cytochrome b5] + 2 H2O [RHEA:46064]
  (11Z,14Z)-eicosadienoyl-CoA + 2 Fe(II)-[cytochrome b5] + O2 + 2 H(+) = (8Z,11Z,14Z)-eicosatrienoyl-CoA + 2 Fe(III)-[cytochrome b5] + 2 H2O [RHEA:39567]
Other members. Genes: FADS3 (A0A2U3Z749)
